EMBL GEMs Nocardia thailandica NBRC 100428: Sulfur metabolism
Organism: Nocardia thailandica NBRC 100428
5 reactions and 4 genes.
The model file names no subsystems; reactions are grouped by the subsystem or pathway that their identifiers have in BiGG, VMH, KEGG or MetaCyc, so a group may be only a fragment of its pathway.

reaction | equation | compartment | EC | gene rule | PMID
FMNH2 dependent monooxygenase | Reduced FMN + O2 + Taurine → Aminoacetaldehyde + FMN + H+ + H2O + Sulfite | cytosol | - | WP_043650140.1 | -
Aminoacetaldehyde oxidation | Aminoacetaldehyde + H2O + Nicotinamide adenine dinucleotide → Glycine + 2 H+ + Nicotinamide adenine dinucleotide - reduced | cytosol | - | WP_043657203.1 | -
Sulfite reductase (NADPH2) | 5 H+ + 3 Nicotinamide adenine dinucleotide phosphate - reduced + Sulfite → 3 H2O + Hydrogen sulfide + 3 Nicotinamide adenine dinucleotide phosphate | cytosol | 1.8.1.2 | - | -
MSHAMID | H2O + Bimane conjugated mycothiol (mtb) → 1D-myo-inositol 2-deoxy-D-glucopyranoside + Acetyl-cystine-bimane | cytosol | - | WP_043657222.1 | -
Mycothiol synthase | Acetyl-CoA + Cys-1D-myo-inositol 2-deoxy-D-glucopyranoside → Coenzyme A + Mycothiol (reduced) | cytosol | - | WP_043647440.1 | -

Genes: WP_043657203.1, WP_043650140.1, WP_043657222.1, WP_043647440.1